GALNT14: predicted functional interactions
Reactome functional interaction network. Organism: Homo sapiens.

GALNT14 has a predicted functional interaction (classifier score) with ALG8 (0.89), GALNT1 (0.98), GALNT7 (0.89), MGAT4B (0.89).